A KEGG organism pathway
Organism: Novilysobacter luteus (Prokaryotes > Bacteria > other Gammaproteobacteria > Novilysobacter)
Derived from the reference map by orthology, which does not show that the pathway is active here.

Reaction sequence 1
1. L-Glutamate => L-Glutamyl 5-phosphate. ATP + L-Glutamate <=> ADP + L-Glutamyl 5-phosphate (R00239, EC 2.7.2.11). Catalysed by glutamate 5-kinase: proB (LYB30171_01061).
2. L-Glutamyl 5-phosphate => L-Glutamate 5-semialdehyde. L-Glutamate 5-semialdehyde + Orthophosphate + NADP+ <=> L-Glutamyl 5-phosphate + NADPH + H+ (R03313, EC 1.2.1.41). Catalysed by glutamate-5-semialdehyde dehydrogenase: proA (LYB30171_01062).
3. L-Glutamate 5-semialdehyde <=> (S)-1-Pyrroline-5-carboxylate. L-Glutamate 5-semialdehyde <=> (S)-1-Pyrroline-5-carboxylate + H2O (R03314). Non-enzymatic.
4. (S)-1-Pyrroline-5-carboxylate <=> L-Proline. L-Proline + NADP+ <=> (S)-1-Pyrroline-5-carboxylate + NADPH + H+ (R01251, EC 1.5.1.2). Catalysed by pyrroline-5-carboxylate reductase: proC (LYB30171_00781).

Reaction sequence 2
1. L-Proline => (S)-1-Pyrroline-5-carboxylate. L-Proline + Quinone <=> (S)-1-Pyrroline-5-carboxylate + Hydroquinone (R01253, EC 1.5.5.2). Catalysed by RHH-type transcriptional regulator, proline utilization regulon repressor / proline dehydrogenase / delta 1-pyrroline-5-carboxylate dehydrogenase: putA (LYB30171_02452).
2. (S)-1-Pyrroline-5-carboxylate <=> L-Glutamate 5-semialdehyde. L-Glutamate 5-semialdehyde <=> (S)-1-Pyrroline-5-carboxylate + H2O (R03314). Non-enzymatic.
3. L-Glutamate 5-semialdehyde => L-Glutamate. L-Glutamate 5-semialdehyde + NADP+ + H2O <=> L-Glutamate + NADPH + H+ (R13148, EC 1.2.1.88). Catalysed by RHH-type transcriptional regulator, proline utilization regulon repressor / proline dehydrogenase / delta 1-pyrroline-5-carboxylate dehydrogenase: putA.

Reaction sequence 3 (genes listed for only part of it)
1. L-Arginine => Agmatine. L-Arginine <=> Agmatine + CO2 (R00566, EC 4.1.1.19). Catalysed by arginine decarboxylase: speA (LYB30171_02482).
2. Agmatine => Putrescine. Reaction R01157. No gene is listed for this step.
3. New starting compound: S-Adenosyl-L-methionine => S-Adenosylmethioninamine. S-Adenosyl-L-methionine + H+ <=> S-Adenosylmethioninamine + CO2 (R00178, EC 4.1.1.50). Catalysed by S-adenosylmethionine decarboxylase: speD (LYB30171_02330).
4. S-Adenosylmethioninamine + Putrescine => Spermidine. S-Adenosylmethioninamine + Putrescine <=> 5'-Methylthioadenosine + Spermidine (R01920, EC 2.5.1.16). Catalysed by spermidine synthase: speE (LYB30171_02483).

Further reactions
  N4-Acetylaminobutanal => 4-Acetamidobutanoate. N4-Acetylaminobutanal + NAD+ + H2O <=> 4-Acetamidobutanoate + NADH + H+ (R05050, EC 1.2.1.3). Catalysed by aldehyde dehydrogenase (NAD+): aldH1 (LYB30171_01543).
  gamma-L-Glutamylputrescine => gamma-Glutamyl-gamma-aminobutyraldehyde. gamma-L-Glutamylputrescine + H2O + Oxygen <=> gamma-Glutamyl-gamma-aminobutyraldehyde + Ammonia + Hydrogen peroxide (R07415, EC 1.4.3.-). Catalysed by gamma-glutamylputrescine oxidase: puuB (LYB30171_01330).
  (S)-1-Pyrroline-5-carboxylate <=> L-Proline. L-Proline + NAD+ <=> (S)-1-Pyrroline-5-carboxylate + NADH + H+ (R01248, EC 1.5.1.2). Catalysed by pyrroline-5-carboxylate reductase: proC.
  L-Arginine => L-Ornithine. L-Arginine + H2O <=> L-Ornithine + Urea (R00551, EC 3.5.3.1). Catalysed by arginase: rocF (LYB30171_02360).
  N-Carbamoylputrescine => Putrescine. N-Carbamoylputrescine + H2O <=> Putrescine + CO2 + Ammonia (R01152, EC 3.5.1.53). Catalysed by N-carbamoylputrescine amidase: LYB30171_01318.
  4-Aminobutyraldehyde => 4-Aminobutanoate. 4-Aminobutyraldehyde + NADP+ + H2O <=> 4-Aminobutanoate + NADPH + H+ (R01986, EC 1.2.1.3). Catalysed by aldehyde dehydrogenase (NAD+): aldH1.
  4-Aminobutyraldehyde => 4-Aminobutanoate. 4-Aminobutyraldehyde + NAD+ + H2O <=> 4-Aminobutanoate + NADH + H+ (R02549, EC 1.2.1.3). Catalysed by aldehyde dehydrogenase (NAD+): aldH1.
  Putrescine => N-Acetylputrescine. Acetyl-CoA + Putrescine <=> CoA + N-Acetylputrescine (R01154, EC 2.3.1.57). Catalysed by diamine N-acetyltransferase: speG (LYB30171_01969).
  L-Glutamate 5-semialdehyde => L-Glutamate. L-Glutamate 5-semialdehyde + NAD+ + H2O <=> L-Glutamate + NADH + H+ (R00245, EC 1.2.1.88). Catalysed by RHH-type transcriptional regulator, proline utilization regulon repressor / proline dehydrogenase / delta 1-pyrroline-5-carboxylate dehydrogenase: putA.
  (S)-1-Pyrroline-5-carboxylate => L-Glutamate. (S)-1-Pyrroline-5-carboxylate + NAD+ + 2 H2O <=> L-Glutamate + NADH + H+ (R00707, EC 1.2.1.88). Catalysed by RHH-type transcriptional regulator, proline utilization regulon repressor / proline dehydrogenase / delta 1-pyrroline-5-carboxylate dehydrogenase: putA.
  L-1-Pyrroline-3-hydroxy-5-carboxylate => Hydroxyproline. Hydroxyproline + NAD+ <=> L-1-Pyrroline-3-hydroxy-5-carboxylate + NADH + H+ (R03291, EC 1.5.1.2). Catalysed by pyrroline-5-carboxylate reductase: proC.
  L-1-Pyrroline-3-hydroxy-5-carboxylate => Hydroxyproline. Hydroxyproline + NADP+ <=> L-1-Pyrroline-3-hydroxy-5-carboxylate + NADPH + H+ (R03293, EC 1.5.1.2). Catalysed by pyrroline-5-carboxylate reductase: proC.
  L-4-Hydroxyglutamate semialdehyde => L-erythro-4-Hydroxyglutamate. L-erythro-4-Hydroxyglutamate + NADH + H+ <=> L-4-Hydroxyglutamate semialdehyde + NAD+ + H2O (R05051, EC 1.2.1.88). Catalysed by RHH-type transcriptional regulator, proline utilization regulon repressor / proline dehydrogenase / delta 1-pyrroline-5-carboxylate dehydrogenase: putA.
  L-erythro-4-Hydroxyglutamate => (4R)-4-Hydroxy-2-oxoglutarate. L-erythro-4-Hydroxyglutamate + 2-Oxoglutarate <=> (4R)-4-Hydroxy-2-oxoglutarate + L-Glutamate (R05052, EC 2.6.1.1). Catalysed by aspartate aminotransferase: LYB30171_02038.
  L-1-Pyrroline-3-hydroxy-5-carboxylate => L-erythro-4-Hydroxyglutamate. L-1-Pyrroline-3-hydroxy-5-carboxylate + NAD+ + 2 H2O <=> L-erythro-4-Hydroxyglutamate + NADH + H+ (R04444, EC 1.2.1.88). Catalysed by RHH-type transcriptional regulator, proline utilization regulon repressor / proline dehydrogenase / delta 1-pyrroline-5-carboxylate dehydrogenase: putA.
  L-1-Pyrroline-3-hydroxy-5-carboxylate => L-erythro-4-Hydroxyglutamate. L-1-Pyrroline-3-hydroxy-5-carboxylate + NADP+ + 2 H2O <=> L-erythro-4-Hydroxyglutamate + NADPH + H+ (R04445, EC 1.2.1.88). Catalysed by RHH-type transcriptional regulator, proline utilization regulon repressor / proline dehydrogenase / delta 1-pyrroline-5-carboxylate dehydrogenase: putA.
  L-Ornithine <=> L-Proline. L-Ornithine <=> L-Proline + Ammonia (R00671, EC 4.3.1.12). Catalysed by ornithine cyclodeaminase: ocd (LYB30171_01152).
  Peptide => L-Proline. Peptide + H2O <=> L-Proline + Peptide (R00135, EC 3.4.11.5). Catalysed by proline iminopeptidase: pip (LYB30171_02117).

The pathway described above: Arginine and proline metabolism - Novilysobacter luteus
KEGG pathway llz00330
Class: Metabolism > Amino acid metabolism

Modules complete in this genome
  Proline biosynthesis, glutamate => proline (M00015)
  Proline degradation, proline => glutamate (M00970)
